A KEGG organism pathway
Organism: Bacteroides fragilis YCH46 (Prokaryotes > Bacteria > Bacteroidota > Bacteroides)
The steps and any description are KEGG's general ones. This genome's genes are matched to them by orthology.

[Reaction sequence 1 (genes listed for only part of it)]
Step 1: Acetyl-CoA + Oxaloacetate <=> Citrate. Citrate + CoA <=> Acetyl-CoA + H2O + Oxaloacetate (R00351, EC 2.3.3.5). Catalysed by 2-methylcitrate synthase: BF3753.
Step 2: Citrate <=> Isocitrate. Citrate <=> cis-Aconitate + H2O (R01325, EC 4.2.1.3). Catalysed by aconitate hydratase A / 2-methylisocitrate dehydratase: BF3755. Then: Isocitrate <=> cis-Aconitate + H2O (R01900, EC 4.2.1.3). Catalysed by aconitate hydratase A / 2-methylisocitrate dehydratase: BF3755. Alternatively: Citrate <=> Isocitrate (R01324, EC 4.2.1.3). Catalysed by aconitate hydratase A / 2-methylisocitrate dehydratase: BF3755.
Step 3: Isocitrate => 2-Oxoglutarate. Isocitrate + NADP+ <=> Oxalosuccinate + NADPH + H+ (R01899, EC 1.1.1.42). Catalysed by isocitrate dehydrogenase: BF3754. Then: Oxalosuccinate <=> 2-Oxoglutarate + CO2 (R00268, EC 1.1.1.42). Catalysed by isocitrate dehydrogenase: BF3754. Alternatively: Isocitrate + NADP+ <=> 2-Oxoglutarate + CO2 + NADPH + H+ (R00267, EC 1.1.1.42). Catalysed by isocitrate dehydrogenase: BF3754.
Step 4: 2-Oxoglutarate + Enzyme N6-(lipoyl)lysine => [Dihydrolipoyllysine-residue succinyltransferase] S-succinyldihydrolipoyllysine. Reaction R00621 then R03316 or R01700. No gene is listed for this step.
Step 5: [Dihydrolipoyllysine-residue succinyltransferase] S-succinyldihydrolipoyllysine <=> Succinyl-CoA + Enzyme N6-(dihydrolipoyl)lysine. Succinyl-CoA + Enzyme N6-(dihydrolipoyl)lysine <=> CoA + [Dihydrolipoyllysine-residue succinyltransferase] S-succinyldihydrolipoyllysine (R02570, EC 2.3.1.61). Catalysed by 2-oxoglutarate dehydrogenase E2 component (dihydrolipoamide succinyltransferase): BF1621.
Step 6: Enzyme N6-(dihydrolipoyl)lysine <=> Enzyme N6-(lipoyl)lysine. Enzyme N6-(dihydrolipoyl)lysine + NAD+ <=> Enzyme N6-(lipoyl)lysine + NADH + H+ (R07618, EC 1.8.1.4). Catalysed by dihydrolipoyl dehydrogenase: BF0024, BF1618.
  Alternative to steps 4-5: 2-Oxoglutarate <=> Succinyl-CoA. 2 Reduced ferredoxin + Succinyl-CoA + CO2 + 2 H+ <=> 2 Oxidized ferredoxin + 2-Oxoglutarate + CoA (R01197, EC 1.2.7.11, 1.2.7.3). Catalysed by 2-oxoglutarate/2-oxoacid ferredoxin oxidoreductase subunit alpha: BF1648, BF4440; 2-oxoglutarate/2-oxoacid ferredoxin oxidoreductase subunit beta: BF1646, BF4441; 2-oxoglutarate ferredoxin oxidoreductase subunit delta: BF1649; 2-oxoglutarate ferredoxin oxidoreductase subunit gamma: BF1645.
Step 7: Succinyl-CoA <=> Succinate. ATP + Succinate + CoA <=> ADP + Orthophosphate + Succinyl-CoA (R00405, EC 6.2.1.5). Catalysed by succinyl-CoA synthetase alpha subunit: BF2256; succinyl-CoA synthetase beta subunit: BF2257.
Step 8: Succinate <=> Fumarate. Quinone + Succinate <=> Hydroquinone + Fumarate (R02164, EC 1.3.5.1). Catalysed by succinate dehydrogenase flavoprotein subunit: BF4552; succinate dehydrogenase iron-sulfur subunit: BF4553; succinate dehydrogenase cytochrome b subunit: BF4551.
Step 9: Fumarate <=> (S)-Malate. (S)-Malate <=> Fumarate + H2O (R01082, EC 4.2.1.2). Catalysed by fumarate hydratase, class I: BF0676.
Step 10: (S)-Malate <=> Oxaloacetate. (S)-Malate + NAD+ <=> Oxaloacetate + NADH + H+ (R00342, EC 1.1.1.37). Catalysed by malate dehydrogenase: BF0541, BF3978.

[Further reactions]
  Pyruvate <=> Acetyl-CoA. 2 Reduced ferredoxin + Acetyl-CoA + CO2 + 2 H+ <=> 2 Oxidized ferredoxin + Pyruvate + CoA (R01196, EC 1.2.7.1, 1.2.7.11). Catalysed by 2-oxoglutarate/2-oxoacid ferredoxin oxidoreductase subunit alpha: BF1648, BF4440; 2-oxoglutarate/2-oxoacid ferredoxin oxidoreductase subunit beta: BF1646, BF4441; pyruvate-ferredoxin/flavodoxin oxidoreductase: BF3332.
  Oxaloacetate => Phosphoenolpyruvate. ATP + Oxaloacetate <=> ADP + Phosphoenolpyruvate + CO2 (R00341, EC 4.1.1.49). Catalysed by phosphoenolpyruvate carboxykinase (ATP): BF4446.
  Pyruvate => Oxaloacetate. ATP + Pyruvate + HCO3- <=> ADP + Orthophosphate + Oxaloacetate (R00344, EC 6.4.1.1). Catalysed by pyruvate carboxylase subunit B: BF1892, BF2937.

[Compounds on the reference map, across all species]
Pyruvate; Acetyl-CoA; 2-Oxoglutarate; Oxaloacetate; Succinate; Thiamin diphosphate; Phosphoenolpyruvate; Succinyl-CoA; Fumarate; (S)-Malate; Citrate; Isocitrate; cis-Aconitate; 2-(alpha-Hydroxyethyl)thiamine diphosphate; Oxalosuccinate; 3-Carboxy-1-hydroxypropyl-ThPP; Enzyme N6-(lipoyl)lysine; Enzyme N6-(dihydrolipoyl)lysine; [Dihydrolipoyllysine-residue succinyltransferase] S-succinyldihydrolipoyllysine; [Dihydrolipoyllysine-residue acetyltransferase] S-acetyldihydrolipoyllysine

This pathway is Citrate cycle (TCA cycle) - Bacteroides fragilis YCH46.
KEGG pathway bfr00020
Class: Metabolism > Carbohydrate metabolism

The citrate cycle (TCA cycle, Krebs cycle) is an important aerobic pathway for the final steps of the oxidation of carbohydrates and fatty acids. The cycle starts with acetyl-CoA, the activated form of acetate, derived from glycolysis and pyruvate oxidation for carbohydrates and from beta oxidation of fatty acids. The two-carbon acetyl group in acetyl-CoA is transferred to the four-carbon compound of oxaloacetate to form the six-carbon compound of citrate. In a series of reactions two carbons in citrate are oxidized to CO2 and the reaction pathway supplies NADH for use in the oxidative phosphorylation and other metabolic processes. The pathway also supplies important precursor metabolites including 2-oxoglutarate. At the end of the cycle the remaining four-carbon part is transformed back to oxaloacetate. According to the genome sequence data, many organisms seem to lack genes for the full cycle, but contain genes for specific segments.

[Modules complete in this genome]
  Citrate cycle, first carbon oxidation, oxaloacetate => 2-oxoglutarate (M00010)
  Citrate cycle, second carbon oxidation, 2-oxoglutarate => oxaloacetate (M00011)
  Gluconeogenesis, oxaloacetate => fructose-6P (M00003)
  Citrate cycle (TCA cycle, Krebs cycle) (M00009)
  Pyruvate oxidation, pyruvate => acetyl-CoA (M00307)

[Related pathways]
  Glycolysis / Gluconeogenesis; Ascorbate and aldarate metabolism; Fatty acid biosynthesis; Oxidative phosphorylation; Arginine biosynthesis; Alanine, aspartate and glutamate metabolism; Valine, leucine and isoleucine degradation; Tyrosine metabolism; D-Amino acid metabolism; Glyoxylate and dicarboxylate metabolism
